Fructose and mannose metabolism - Cellulosilyticum sp. WCF-2
KEGG pathway cew00051
Organism: Cellulosilyticum sp. WCF-2 (Prokaryotes > Bacteria > Clostridia > Cellulosilyticum)
Derived from the reference map by orthology, which does not show that the pathway is active here.
Class: Metabolism > Carbohydrate metabolism

GDP-D-Rha biosynthesis, GDP-Man => GDP-D-Rha (module M01018, complete in this genome)
1) GDP-mannose => GDP-4-dehydro-6-deoxy-D-mannose. GDP-mannose <=> GDP-4-dehydro-6-deoxy-D-mannose + H2O (R00888, EC 4.2.1.47). Catalysed by GDPmannose 4,6-dehydratase: gmd (EKH84_00480).
2) GDP-4-dehydro-6-deoxy-D-mannose <=> GDP-6-deoxy-D-mannose. GDP-6-deoxy-D-mannose + NAD+ <=> GDP-4-dehydro-6-deoxy-D-mannose + NADH + H+ (R03397, EC 1.1.1.281). Catalysed by GDP-4-dehydro-6-deoxy-D-mannose reductase: EKH84_00475. Alternatively: GDP-6-deoxy-D-mannose + NADP+ <=> GDP-4-dehydro-6-deoxy-D-mannose + NADPH + H+ (R03399, EC 1.1.1.281). Catalysed by GDP-4-dehydro-6-deoxy-D-mannose reductase: EKH84_00475.

GDP-Man biosynthesis, Fru-6P => GDP-Man (module M01000, partly present)
1) D-Fructose 6-phosphate <=> D-Mannose 6-phosphate. D-Mannose 6-phosphate <=> D-Fructose 6-phosphate (R00772, EC 5.3.1.8). Catalysed by mannose-6-phosphate isomerase: EKH84_20030.
2) D-Mannose 6-phosphate <=> D-Mannose 1-phosphate. Reaction R01818. No gene is listed for this step.
3) D-Mannose 1-phosphate => GDP-mannose. GTP + D-Mannose 1-phosphate <=> Diphosphate + GDP-mannose (R00885, EC 2.7.7.13). Catalysed by mannose-1-phosphate guanylyltransferase: EKH84_00485.

Further reactions
* D-Fructose => D-Fructose 6-phosphate. ATP + D-Fructose <=> ADP + D-Fructose 6-phosphate (R00760, EC 2.7.1.4). Catalysed by fructokinase: EKH84_06635, EKH84_20010, EKH84_03135.
* D-Fructose 6-phosphate => D-Fructose 1,6-bisphosphate. ATP + D-Fructose 6-phosphate <=> ADP + D-Fructose 1,6-bisphosphate (R00756, EC 2.7.1.11). Catalysed by 6-phosphofructokinase 1: pfkA (EKH84_15840); ATP-dependent phosphofructokinase / diphosphate-dependent phosphofructokinase: EKH84_15875.
* D-Fructose 1,6-bisphosphate => D-Fructose 6-phosphate. D-Fructose 1,6-bisphosphate + H2O <=> D-Fructose 6-phosphate + Orthophosphate (R00762, EC 3.1.3.11). Catalysed by fructose-1,6-bisphosphatase III: EKH84_17880.
* D-Fructose 6-phosphate <=> D-Fructose 1,6-bisphosphate. Diphosphate + D-Fructose 6-phosphate <=> Orthophosphate + D-Fructose 1,6-bisphosphate (R00764, EC 2.7.1.90). Catalysed by ATP-dependent phosphofructokinase / diphosphate-dependent phosphofructokinase: EKH84_15875.
* D-Fructose 1,6-bisphosphate <=> D-Glyceraldehyde 3-phosphate. D-Fructose 1,6-bisphosphate <=> Glycerone phosphate + D-Glyceraldehyde 3-phosphate (R01068, EC 4.1.2.13). Catalysed by fructose-bisphosphate aldolase, class II: fba (EKH84_09870).
* D-Glyceraldehyde 3-phosphate <=> Glycerone phosphate (R01015, EC 5.3.1.1). Catalysed by triosephosphate isomerase (TIM): EKH84_16930.
* D-Fructose 1-phosphate <=> Glycerone phosphate + D-Glyceraldehyde (R02568, EC 4.1.2.13). Catalysed by fructose-bisphosphate aldolase, class II: fba.
* D-Fructose 1-phosphate => D-Fructose 1,6-bisphosphate. ATP + D-Fructose 1-phosphate <=> ADP + D-Fructose 1,6-bisphosphate (R13203, EC 2.7.1.56). Catalysed by 1-phosphofructokinase: EKH84_13150, pfkB (EKH84_00605).
* D-Fructose => D-Fructose 1-phosphate. Protein N(pi)-phospho-L-histidine + D-Fructose <=> Protein histidine + D-Fructose 1-phosphate (R03232, EC 2.7.1.202). Catalysed by fructose PTS system EIIBC or EIIC component: EKH84_00610.
* 1,4-beta-D-Mannan => D-Mannose. 1,4-beta-D-Mannan + (n-1) H2O <=> n D-Mannose (R01332, EC 3.2.1.78). Catalysed by mannan endo-1,4-beta-mannosidase: EKH84_10685, EKH84_11980, EKH84_08255; mannan endo-1,4-beta-mannosidase: EKH84_20015.
* alpha-D-Glucose <=> D-Fructose (R00878, EC 5.3.1.5). Catalysed by xylose isomerase: xylA (EKH84_03050).
* D-Allose 6-phosphate <=> D-Allulose 6-phosphate (R09030, EC 5.3.1.6). Catalysed by ribose 5-phosphate isomerase B: rpiB (EKH84_00195).

Modules complete in this genome
* GDP-D-Rha biosynthesis, GDP-Man => GDP-D-Rha (M01018)
